L-proline biosynthesis in Arthrobacter subterraneus

Class: Amino-acid biosynthesis. Proteins placed by automatic annotation (unreviewed entries).

Sub-pathway: L-glutamate 5-semialdehyde from L-glutamate
Step 1 of 2: glutamate 5-kinase (EC 2.7.2.11). Genes: proB (SAMN04488693_10994, A0A1G8JQY8)
  L-glutamate + ATP = L-glutamyl 5-phosphate + ADP [RHEA:14877]
Step 2 of 2: glutamate-5-semialdehyde dehydrogenase (EC 1.2.1.41). Genes: proA (SAMN04488693_10995, A0A1G8JR08)
  L-glutamate 5-semialdehyde + phosphate + NADP(+) = L-glutamyl 5-phosphate + NADPH + H(+) [RHEA:19541]

Sub-pathway: L-proline from L-glutamate 5-semialdehyde
Step 1 of 1: pyrroline-5-carboxylate reductase (EC 1.5.1.2). Genes: proC (SAMN04488693_101494, A0A1G8D676)
  L-proline + NAD(+) = (S)-1-pyrroline-5-carboxylate + NADH + 2 H(+) [RHEA:14105]
  L-proline + NADP(+) = (S)-1-pyrroline-5-carboxylate + NADPH + 2 H(+) [RHEA:14109]
